RNA processing > organelle machinery > RNA modification
Setaria italica, MapMan bin assignment (PLAZA 5.0)

Identifier: 16.11.3
Parent bin: RNA processing > organelle machinery
Child terms with annotated genes: RNA processing > organelle machinery > RNA modification > tRNA modification (2); RNA processing > organelle machinery > RNA modification > rRNA methylation (1); RNA processing > organelle machinery > RNA modification > C-to-U RNA editing (72); RNA processing > organelle machinery > RNA modification > A-to-I RNA editing (1)

RNA processing > organelle machinery > RNA modification > tRNA modification (2):
- Seita.6G141100
- Seita.9G521300

RNA processing > organelle machinery > RNA modification > rRNA methylation (1):
- Seita.1G093300

RNA processing > organelle machinery > RNA modification > C-to-U RNA editing (72):
- Seita.2G001800
- Seita.2G268000
- Seita.9G530700
- Seita.4G099000
- Seita.5G209800
- Seita.1G334200
- Seita.9G121200
- Seita.9G068200
- Seita.7G103600
- Seita.2G203900
- Seita.5G192500
- Seita.5G361000
- Seita.3G357800
- Seita.2G019700
- Seita.3G244400
- Seita.7G225200
- Seita.9G299200
- Seita.6G068800
- Seita.7G226000
- Seita.6G207200
- Seita.5G460300
- Seita.3G137300
- Seita.7G108300
- Seita.4G211100
- Seita.3G239100
- Seita.1G307900
- Seita.5G028800
- Seita.6G225500
- Seita.2G429600
- Seita.8G095000
- Seita.8G133900
- Seita.9G018300
- Seita.4G012800
- Seita.9G239500
- Seita.9G057100
- Seita.2G381300
- Seita.2G373100
- Seita.5G245900
- Seita.7G293800
- Seita.3G227100
- Seita.3G075900
- Seita.1G047500
- Seita.9G341000
- Seita.9G320800
- Seita.2G426900
- Seita.5G381200
- Seita.2G267900
- Seita.9G302100
- Seita.8G163100
- Seita.2G083900
- Seita.9G340100
- Seita.5G358500
- Seita.9G118800
- Seita.7G164600
- Seita.7G238200
- Seita.2G109900
- Seita.5G038700
- Seita.6G213800
- Seita.3G123600
- Seita.6G068900
- Seita.4G027600
- Seita.6G131800
- Seita.5G220400
- Seita.5G201800
- Seita.2G068700
- Seita.5G124400
- Seita.5G427300
- Seita.4G046800
- Seita.5G139900
- Seita.5G310400
- Seita.4G008500
- Seita.2G128700

RNA processing > organelle machinery > RNA modification > A-to-I RNA editing (1):
- Seita.4G147000
